MapMan bin: RNA processing > RNA modification > mRNA polyadenylation > poly(A) RNA polymerase activity
Species: Manihot esculenta
Database: MapMan bin assignment (MapMan store resource 540)
Identifier: 16.2.2.1
Parent bin: RNA processing > RNA modification > mRNA polyadenylation
Child terms with annotated genes: RNA processing > RNA modification > mRNA polyadenylation > poly(A) RNA polymerase activity > poly(A) RNA polymerase (5); RNA processing > RNA modification > mRNA polyadenylation > poly(A) RNA polymerase activity > regulatory protein of poly(A) RNA polymerase activity (6)

RNA processing > RNA modification > mRNA polyadenylation > poly(A) RNA polymerase activity > poly(A) RNA polymerase (5):
LOC110612804, LOC110627149, LOC110624527, LOC110616008, LOC110612098

RNA processing > RNA modification > mRNA polyadenylation > poly(A) RNA polymerase activity > regulatory protein of poly(A) RNA polymerase activity (6):
manes.s051200, LOC110618149, LOC110628145, LOC110618872, LOC110630669, LOC110630177
